Organism: Globicatella sulfidifaciens DSM 15739. Proteins placed by automatic annotation (unreviewed entries).

Member: tRNA-guanosine(34) preQ1 transglycosylase (EC 2.4.2.29). Genes: tgt (SAMN02746011_00816, A0A1T4KQJ9)
  7-aminomethyl-7-carbaguanine + guanosine(34) in tRNA = 7-aminomethyl-7-carbaguanosine(34) in tRNA + guanine [RHEA:24104]
Member: S-adenosylmethionine:tRNA ribosyltransferase-isomerase (EC 2.4.99.17). Genes: queA (SAMN02746011_00576, A0A1T4K4T3)
  7-aminomethyl-7-carbaguanosine(34) in tRNA + S-adenosyl-L-methionine = epoxyqueuosine(34) in tRNA + adenine + L-methionine + 2 H(+) [RHEA:32155]

Pathway: tRNA-queuosine biosynthesis (trna modification) in Globicatella sulfidifaciens DSM 15739.
